Organism: Triticum aestivum
Source: MapMan bin assignment (PLAZA 5.0)

Component (3):
- LOC123044217 (protein ANTI-SILENCING 1)
- LOC123052096 (protein ANTI-SILENCING 1)
- LOC123187954 (protein ANTI-SILENCING 1)

Component (10):
- LOC123045484 (uncharacterized LOC123045484)
- LOC123053330 (uncharacterized LOC123053330)
- LOC123055365 (uncharacterized LOC123055365)
- LOC123082410 (uncharacterized LOC123082410)
- LOC123090724 (uncharacterized LOC123090724)
- LOC123095739 (uncharacterized LOC123095739)
- LOC123140025 (uncharacterized LOC123140025)
- LOC123146287 (uncharacterized LOC123146287)
- LOC123189232 (uncharacterized LOC123189232)
- LOC123191181 (uncharacterized LOC123191181)

Component (6):
LOC123151052 LOC123121026 LOC123155947 LOC123103423 LOC123111620 LOC123163767

MapMan bin: Chromatin organisation > DNA methylation > RNA-independent DNA methylation > ASI1-AIPP1-EDM2 chromatin silencing regulator complex
Identifier: 12.5.2.5
Parent bin: Chromatin organisation > DNA methylation > RNA-independent DNA methylation
Child terms with annotated genes: Chromatin organisation > DNA methylation > RNA-independent DNA methylation > ASI1-AIPP1-EDM2 chromatin silencing regulator complex > component ASI1/IBM2 (3); Chromatin organisation > DNA methylation > RNA-independent DNA methylation > ASI1-AIPP1-EDM2 chromatin silencing regulator complex > component AIPP1/EDM3 (10); Chromatin organisation > DNA methylation > RNA-independent DNA methylation > ASI1-AIPP1-EDM2 chromatin silencing regulator complex > component EDM2 (6)
